Nitrotoluene degradation in unclassified Lachnospiraceae (metagenomic species pangenome msp_1121)
Subsystem of Gut microbiome atlas model msp_1121, a genome-scale metabolic model of unclassified Lachnospiraceae (metagenomic species pangenome msp_1121). It holds 4 reactions.
The model file names no subsystems; reactions are grouped by the subsystem or pathway that their identifiers have in BiGG, VMH, KEGG or MetaCyc, so a group may be only a fragment of its pathway.

reaction | equation | compartment | EC | gene rule | PMID
rxn07804 | 2 NADPH + 2 H+ + Trinitrotoluene → H2O + 2 NADP + 4-Hydroxylamino-2,6-dinitrotoluene | cytosol | 1.-.-.- | - | -
rxn07807 | 2 NADH + 2 H+ + Trinitrotoluene → H2O + 2 NAD + 4-Hydroxylamino-2,6-dinitrotoluene | cytosol | 1.-.-.- | - | -
acetyl-CoA:2,4-diamino-6-nitrotoluene N-acetyltransferase | Acetyl-CoA + 2,4-Diamino-6-nitrotoluene → CoA + 4-Acetamido-2-amino-6-nitrotoluene | cytosol | 2.3.1.5 | - | -
rxn07832 | 2 NADH + 2 H+ + Trinitrotoluene ⇌ H2O + 2 NAD + 2-Hydroxylamino-4,6-dinitrotoluene | cytosol | 1.-.-.- | - | -